Cell division > cell cycle organisation > cell cycle control > CYCLIN regulatory protein activities > regulatory protein (CYCC)
Marchantia polymorpha, MapMan bin assignment (MapMan store resource 538)

Identifier: 13.2.1.1.3
Parent bin: Cell division > cell cycle organisation > cell cycle control > CYCLIN regulatory protein activities

Genes assigned to this bin (1):
- mapoly0005s0080
